16bestgem Saccharina japonica: guanosine ribonucleotides de novo biosynthesis
Organism: Saccharina japonica
4 reactions and 29 genes.

reaction | equation | compartment | EC | gene rule | PMID
ATP:nucleoside-diphosphate phosphatransferase | ATP + GDP → ADP + GTP | cytosol | - | (SJ08159 and SJ21099) or (SJ14895) or (SJ03698 and SJ16809 and SJ21121) or (SJ12499) or (SJ21816 and SJ16893) or (SJ07124) or (SJ10125) or (SJ08159) or (SJ21816) or (SJ20794) or (SJ21705) or (SJ16809) or (SJ16893) or (SJ03698 and SJ21121) or (SJ21099) or (SJ13448) or (SJ13448 and SJ13449) or (SJ03697 and SJ21120) or (SJ21120 and SJ21121 and SJ20794 and SJ03698 and SJ16809 and SJ03697) or (SJ01032) or (SJ13449) or (SJ07124 and SJ10125) or (SJ21967) or (SJ20076) | -
IMP:NAD+ oxidoreductase | IMP + H2O + NAD+ ⇌ XMP + NADH + H+ | cytosol | - | (SJ08176 and SJ22514) or (SJ08176) or (SJ22514) or (SJ01387) or (SJ21569) | -
Xanthosine-5'-phosphate:L-glutamine amido-ligase (AMP-forming) | XMP + H2O + L-glutamine + ATP → 2 H+ + L-glutamate + GMP + diphosphate + AMP | cytosol | - | (SJ22386 and SJ08788) or (SJ22386) | -
ATP:(d)GMP phosphotransferase | ATP + GMP ⇌ ADP + GDP | cytosol | - | (SJ04335) or (SJ08624) or (SJ12276) or (SJ04335 and SJ08624) | -